Pathway: Tryptophan metabolism - Oceanobacillus zhaokaii
KEGG pathway ocn00380
Organism: Oceanobacillus zhaokaii (Prokaryotes > Bacteria > Bacilli > Oceanobacillus)
Derived from the reference map by orthology, which does not show that the pathway is active here.
Class: Metabolism > Amino acid metabolism

## Reactions
  2-Amino-3-carboxymuconate semialdehyde => 2-Aminomuconate semialdehyde. 2-Amino-3-carboxymuconate semialdehyde <=> 2-Aminomuconate semialdehyde + CO2 (R04323, EC 4.1.1.45). Catalysed by aminocarboxymuconate-semialdehyde decarboxylase: CUC15_03720.
  2-Aminomuconate semialdehyde => 2-Aminomuconate. 2-Aminomuconate semialdehyde + NAD+ + H2O <=> 2-Aminomuconate + H+ + NADH (R03889, EC 1.2.1.32). Catalysed by aminomuconate-semialdehyde/2-hydroxymuconate-6-semialdehyde dehydrogenase: CUC15_03665.
  3-Hydroxyanthranilate => Cinnavalininate. 2 3-Hydroxyanthranilate + 4 Oxygen <=> Cinnavalininate + 2 Superoxide + 2 Hydrogen peroxide + 2 H+ (R02670, EC 1.11.1.6). Catalysed by catalase: CUC15_01960, CUC15_03210, CUC15_03590.
  Indole-3-acetaldehyde => Indole-3-acetate. Indole-3-acetaldehyde + NAD+ + H2O <=> Indole-3-acetate + NADH + H+ (R02678, EC 1.2.1.3). Catalysed by aldehyde dehydrogenase (NAD+): CUC15_06180, CUC15_10950.
  (Indol-3-yl)acetamide => Indole-3-acetate. (Indol-3-yl)acetamide + H2O <=> Indole-3-acetate + Ammonia (R03096, EC 3.5.1.4). Catalysed by amidase: CUC15_03800, CUC15_06520.
  2-Oxoadipate => Glutaryl-CoA. 2-Oxoadipate + CoA + NAD+ <=> Glutaryl-CoA + CO2 + NADH + H+ (R01933, EC 1.2.1.-). Catalysed by dihydrolipoyl dehydrogenase: lpdA (CUC15_08495), lpdA (CUC15_10990); 2-oxoglutarate dehydrogenase E2 component (dihydrolipoamide succinyltransferase): CUC15_06920.
  Acetoacetyl-CoA => Acetyl-CoA. 2 Acetyl-CoA <=> CoA + Acetoacetyl-CoA (R00238, EC 2.3.1.9). Catalysed by acetyl-CoA C-acetyltransferase: CUC15_13735, CUC15_15275, CUC15_17685.
  5-Hydroxyindoleacetaldehyde => 5-Hydroxyindoleacetate. 5-Hydroxyindoleacetaldehyde + NAD+ + H2O <=> 5-Hydroxyindoleacetate + H+ + NADH (R04903, EC 1.2.1.3). Catalysed by aldehyde dehydrogenase (NAD+): CUC15_06180, CUC15_10950.
